# LOC105038301 targets

Organism: Elaeis guineensis
Source: PlantRegMap
Method: promoter scan with the factor's binding motif, no further support

Genes with the motif in their promoter (418):
atpI, LOC105031931, LOC105032005, LOC105032051, LOC105032193, LOC105032210, LOC105032371, LOC105032521, LOC105032658, LOC105032740, LOC105032819, LOC105032836, LOC105032870, LOC105032958, LOC105033095, LOC105033134, LOC105033148, LOC105033150, LOC105033199, LOC105033347, LOC105033566, LOC105033616, LOC105033661, LOC105033761, LOC105033878,
LOC105033987, LOC105034003, LOC105034012, LOC105034050, LOC105034166, LOC105034180, LOC105034278, LOC105034284, LOC105034301, LOC105034330, LOC105034394, LOC105034417, LOC105034465, LOC105034473, LOC105034750, LOC105034790, LOC105034792, LOC105034856, LOC105034869, LOC105035016, LOC105035110, LOC105035221, LOC105035338, LOC105035586, LOC105035707,
LOC105035866, LOC105035966, LOC105035975, LOC105036007, LOC105036202, LOC105036335, LOC105036391, LOC105036477, LOC105036489, LOC105036505, LOC105036900, LOC105036932, LOC105037152, LOC105037208, LOC105037254, LOC105037300, LOC105037494, LOC105037540, LOC105037553, LOC105037594, LOC105037598, LOC105037634, LOC105037654, LOC105037663, LOC105037741,
LOC105038114, LOC105038193, LOC105038301, LOC105038325, LOC105038371, LOC105038381, LOC105038414, LOC105038443, LOC105038468, LOC105038515, LOC105038639, LOC105038730, LOC105038742, LOC105038754, LOC105038762, LOC105038933, LOC105039090, LOC105039098, LOC105039152, LOC105039324, LOC105039393, LOC105039395, LOC105039507, LOC105039529, LOC105039544,
LOC105039644, LOC105039767, LOC105039785, LOC105039831, LOC105039855, LOC105039905, LOC105039945, LOC105040414, LOC105040446, LOC105040453, LOC105040461, LOC105040470, LOC105040474, LOC105040537, LOC105040566, LOC105040711, LOC105041001, LOC105041015, LOC105041093, LOC105041106, LOC105041159, LOC105041189, LOC105041194, LOC105041212, LOC105041287,
LOC105041301, LOC105041484, LOC105041543, LOC105041565, LOC105041584, LOC105041749, LOC105041813, LOC105041834, LOC105041858, LOC105041989, LOC105042017, LOC105042061, LOC105042142, LOC105042266, LOC105042426, LOC105042628, LOC105042650, LOC105042711, LOC105042761, LOC105042782, LOC105042806, LOC105042811, LOC105042881, LOC105042902, LOC105043093,
LOC105043124, LOC105043196, LOC105043211, LOC105043291, LOC105043326, LOC105043376, LOC105043403, LOC105043413, LOC105043819, LOC105043895, LOC105043900, LOC105043915, LOC105044064, LOC105044065, LOC105044076, LOC105044206, LOC105044334, LOC105044345, LOC105044347, LOC105044349, LOC105044562, LOC105044611, LOC105044791, LOC105044818, LOC105044961,
LOC105045011, LOC105045102, LOC105045131, LOC105045155, LOC105045258, LOC105045467, LOC105045648, LOC105045665, LOC105045989, LOC105046042, LOC105046051, LOC105046076, LOC105046108, LOC105046138, LOC105046165, LOC105046197, LOC105046243, LOC105046272, LOC105046278, LOC105046338, LOC105046373, LOC105046392, LOC105046402, LOC105046403, LOC105046406,
LOC105046454, LOC105046617, LOC105046618, LOC105046651, LOC105046700, LOC105046772, LOC105046834, LOC105046895, LOC105046908, LOC105046925, LOC105046948, LOC105046979, LOC105047085, LOC105047087, LOC105047257, LOC105047289, LOC105047315, LOC105047464, LOC105047509, LOC105047602, LOC105047642, LOC105047697, LOC105047746, LOC105047905, LOC105048038,
LOC105048064, LOC105048085, LOC105048194, LOC105048209, LOC105048289, LOC105048456, LOC105048473, LOC105048557, LOC105048655, LOC105048775, LOC105048779, LOC105048784, LOC105048844, LOC105048875, LOC105048907, LOC105048911, LOC105048957, LOC105048996, LOC105049115, LOC105049146, LOC105049195, LOC105049224, LOC105049237, LOC105049388, LOC105049397,
LOC105049424, LOC105049457, LOC105049468, LOC105049548, LOC105049567, LOC105049636, LOC105049752, LOC105049836, LOC105049980, LOC105050127, LOC105050158, LOC105050253, LOC105050325, LOC105050487, LOC105050500, LOC105050534, LOC105050624, LOC105050661, LOC105050677, LOC105050740, LOC105050744, LOC105050745, LOC105050917, LOC105051106, LOC105051115,
LOC105051189, LOC105051279, LOC105051369, LOC105051556, LOC105051585, LOC105051597, LOC105051653, LOC105051657, LOC105051663, LOC105051688, LOC105051698, LOC105051889, LOC105051939, LOC105051990, LOC105052044, LOC105052068, LOC105052282, LOC105052292, LOC105052364, LOC105052376, LOC105052390, LOC105052475, LOC105052526, LOC105052549, LOC105052598,
LOC105052648, LOC105052660, LOC105052773, LOC105052839, LOC105052846, LOC105053026, LOC105053032, LOC105053082, LOC105053180, LOC105053241, LOC105053249, LOC105053262, LOC105053301, LOC105053302, LOC105053365, LOC105053575, LOC105053638, LOC105053664, LOC105053665, LOC105053714, LOC105053741, LOC105053806, LOC105053960, LOC105054097, LOC105054175,
LOC105054523, LOC105054552, LOC105054656, LOC105054739, LOC105054812, LOC105054821, LOC105054872, LOC105054956, LOC105055007, LOC105055070, LOC105055150, LOC105055164, LOC105055223, LOC105055312, LOC105055335, LOC105055405, LOC105055410, LOC105055548, LOC105055640, LOC105055753, LOC105055832, LOC105055961, LOC105056117, LOC105056139, LOC105056160,
LOC105056169, LOC105056478, LOC105056516, LOC105056529, LOC105056530, LOC105056531, LOC105056691, LOC105056749, LOC105056761, LOC105056800, LOC105056832, LOC105057125, LOC105057207, LOC105057219, LOC105057270, LOC105057337, LOC105057346, LOC105057404, LOC105057547, LOC105057663, LOC105057800, LOC105057867, LOC105057982, LOC105058035, LOC105058172,
LOC105058223, LOC105058498, LOC105058500, LOC105058553, LOC105058743, LOC105058751, LOC105058875, LOC105058884, LOC105058888, LOC105058891, LOC105058956, LOC105059100, LOC105059141, LOC105059341, LOC105059416, LOC105059433, LOC105059447, LOC105059567, LOC105059574, LOC105059642, LOC105059713, LOC105059863, LOC105060056, LOC105060069, LOC105060210,
LOC105060293, LOC105060338, LOC105060354, LOC105060362, LOC105060504, LOC105060558, LOC105060629, LOC105060804, LOC105060860, LOC105060876, LOC105061017, LOC105061152, LOC105061259, LOC105061307, LOC105061432, LOC105061442, LOC105061478, TRNAS-UGA

Product: protein NLP3
